Pathway: Citrate cycle (TCA cycle) - Celeribacter indicus
KEGG pathway cid00020
Organism: Celeribacter indicus (Prokaryotes > Bacteria > Alphaproteobacteria > Celeribacter)
Derived from the reference map by orthology, which does not show that the pathway is active here.
Class: Metabolism > Carbohydrate metabolism

The citrate cycle (TCA cycle, Krebs cycle) is an important aerobic pathway for the final steps of the oxidation of carbohydrates and fatty acids. The cycle starts with acetyl-CoA, the activated form of acetate, derived from glycolysis and pyruvate oxidation for carbohydrates and from beta oxidation of fatty acids. The two-carbon acetyl group in acetyl-CoA is transferred to the four-carbon compound of oxaloacetate to form the six-carbon compound of citrate. In a series of reactions two carbons in citrate are oxidized to CO2 and the reaction pathway supplies NADH for use in the oxidative phosphorylation and other metabolic processes. The pathway also supplies important precursor metabolites including 2-oxoglutarate. At the end of the cycle the remaining four-carbon part is transformed back to oxaloacetate. According to the genome sequence data, many organisms seem to lack genes for the full cycle, but contain genes for specific segments.

Citrate cycle (TCA cycle, Krebs cycle) (module M00009, complete in this genome)
1) Acetyl-CoA + Oxaloacetate <=> Citrate. Citrate + CoA <=> Acetyl-CoA + H2O + Oxaloacetate (R00351, EC 2.3.3.1). Catalysed by citrate synthase: P73_1585.
2) Citrate <=> Isocitrate. Citrate <=> cis-Aconitate + H2O (R01325, EC 4.2.1.3). Catalysed by aconitate hydratase: P73_1633. Then: Isocitrate <=> cis-Aconitate + H2O (R01900, EC 4.2.1.3). Catalysed by aconitate hydratase: P73_1633. Alternatively: Citrate <=> Isocitrate (R01324, EC 4.2.1.3). Catalysed by aconitate hydratase: P73_1633.
3) Isocitrate => 2-Oxoglutarate. Isocitrate + NADP+ <=> Oxalosuccinate + NADPH + H+ (R01899, EC 1.1.1.42). Catalysed by isocitrate dehydrogenase: P73_1481, P73_2209. Then: Oxalosuccinate <=> 2-Oxoglutarate + CO2 (R00268, EC 1.1.1.42). Catalysed by isocitrate dehydrogenase: P73_1481, P73_2209. Alternatively: Isocitrate + NADP+ <=> 2-Oxoglutarate + CO2 + NADPH + H+ (R00267, EC 1.1.1.42). Catalysed by isocitrate dehydrogenase: P73_1481, P73_2209.
4) 2-Oxoglutarate + Enzyme N6-(lipoyl)lysine => [Dihydrolipoyllysine-residue succinyltransferase] S-succinyldihydrolipoyllysine. 2-Oxoglutarate + Thiamin diphosphate <=> 3-Carboxy-1-hydroxypropyl-ThPP + CO2 (R00621, EC 1.2.4.2). Catalysed by 2-oxoglutarate dehydrogenase E1 component: sucA (P73_3874). Then: 3-Carboxy-1-hydroxypropyl-ThPP + Enzyme N6-(lipoyl)lysine <=> [Dihydrolipoyllysine-residue succinyltransferase] S-succinyldihydrolipoyllysine + Thiamin diphosphate (R03316, EC 1.2.4.2). Catalysed by 2-oxoglutarate dehydrogenase E1 component: sucA. Alternatively: 2-Oxoglutarate + Enzyme N6-(lipoyl)lysine <=> [Dihydrolipoyllysine-residue succinyltransferase] S-succinyldihydrolipoyllysine + CO2 (R01700, EC 1.2.4.2). Catalysed by 2-oxoglutarate dehydrogenase E1 component: sucA.
5) [Dihydrolipoyllysine-residue succinyltransferase] S-succinyldihydrolipoyllysine <=> Succinyl-CoA + Enzyme N6-(dihydrolipoyl)lysine. Succinyl-CoA + Enzyme N6-(dihydrolipoyl)lysine <=> CoA + [Dihydrolipoyllysine-residue succinyltransferase] S-succinyldihydrolipoyllysine (R02570, EC 2.3.1.61). Catalysed by 2-oxoglutarate dehydrogenase E2 component (dihydrolipoamide succinyltransferase): P73_3875.
6) Enzyme N6-(dihydrolipoyl)lysine <=> Enzyme N6-(lipoyl)lysine. Enzyme N6-(dihydrolipoyl)lysine + NAD+ <=> Enzyme N6-(lipoyl)lysine + NADH + H+ (R07618, EC 1.8.1.4). Catalysed by dihydrolipoyl dehydrogenase: P73_3879, P73_1614.
7) Succinyl-CoA <=> Succinate. ATP + Succinate + CoA <=> ADP + Orthophosphate + Succinyl-CoA (R00405, EC 6.2.1.5). Catalysed by succinyl-CoA synthetase alpha subunit: P73_3873; succinyl-CoA synthetase beta subunit: sucC (P73_3872). Alternatively: Succinyl-CoA + Acetate <=> Acetyl-CoA + Succinate (R10343, EC 2.8.3.18). Catalysed by succinyl-CoA:acetate CoA-transferase: P73_1301.
8) Succinate <=> Fumarate. Quinone + Succinate <=> Hydroquinone + Fumarate (R02164, EC 1.3.5.1). Catalysed by succinate dehydrogenase flavoprotein subunit: sdhA (P73_3862); succinate dehydrogenase iron-sulfur subunit: sdhB (P73_3860); succinate dehydrogenase cytochrome b subunit: P73_3864; succinate dehydrogenase membrane anchor subunit: P73_3863.
9) Fumarate <=> (S)-Malate. (S)-Malate <=> Fumarate + H2O (R01082, EC 4.2.1.2). Catalysed by fumarate hydratase, class II: fumC (P73_2498).
10) (S)-Malate <=> Oxaloacetate. (S)-Malate + NAD+ <=> Oxaloacetate + NADH + H+ (R00342, EC 1.1.1.37). Catalysed by malate dehydrogenase: P73_3870.

Pyruvate oxidation, pyruvate => acetyl-CoA (module M00307, complete in this genome)
1) Pyruvate + Thiamin diphosphate => 2-(alpha-Hydroxyethyl)thiamine diphosphate. Pyruvate + Thiamin diphosphate <=> 2-(alpha-Hydroxyethyl)thiamine diphosphate + CO2 (R00014, EC 1.2.4.1). Catalysed by pyruvate dehydrogenase E1 component subunit alpha: P73_1704; pyruvate dehydrogenase E1 component subunit beta: P73_1703.
2) 2-(alpha-Hydroxyethyl)thiamine diphosphate + Enzyme N6-(lipoyl)lysine <=> [Dihydrolipoyllysine-residue acetyltransferase] S-acetyldihydrolipoyllysine + Thiamin diphosphate (R03270, EC 1.2.4.1). Catalysed by pyruvate dehydrogenase E1 component subunit alpha: P73_1704; pyruvate dehydrogenase E1 component subunit beta: P73_1703.
3) [Dihydrolipoyllysine-residue acetyltransferase] S-acetyldihydrolipoyllysine <=> Acetyl-CoA + Enzyme N6-(dihydrolipoyl)lysine. Acetyl-CoA + Enzyme N6-(dihydrolipoyl)lysine <=> CoA + [Dihydrolipoyllysine-residue acetyltransferase] S-acetyldihydrolipoyllysine (R02569, EC 2.3.1.12). Catalysed by pyruvate dehydrogenase E2 component (dihydrolipoyllysine-residue acetyltransferase): P73_1702.
  Alternative to steps 1-3: Pyruvate => Acetyl-CoA. Pyruvate + CoA + NAD+ <=> Acetyl-CoA + CO2 + NADH + H+ (R00209, EC 1.2.1.104). Catalysed by pyruvate dehydrogenase E1 component subunit alpha: P73_1704; pyruvate dehydrogenase E1 component subunit beta: P73_1703; dihydrolipoyl dehydrogenase: P73_3879, P73_1614; pyruvate dehydrogenase E2 component (dihydrolipoyllysine-residue acetyltransferase): P73_1702.
4) Enzyme N6-(dihydrolipoyl)lysine <=> Enzyme N6-(lipoyl)lysine. Reaction R07618 (P73_3879, P73_1614), as in step 6 of module M00009.

Further reactions
  Oxaloacetate => Phosphoenolpyruvate. ATP + Oxaloacetate <=> ADP + Phosphoenolpyruvate + CO2 (R00341, EC 4.1.1.49). Catalysed by phosphoenolpyruvate carboxykinase (ATP): P73_0614.
  Pyruvate => Oxaloacetate. ATP + Pyruvate + HCO3- <=> ADP + Orthophosphate + Oxaloacetate (R00344, EC 6.4.1.1). Catalysed by pyruvate carboxylase: P73_3225.

Compounds on the reference map, across all species
Pyruvate; Acetyl-CoA; 2-Oxoglutarate; Oxaloacetate; Succinate; Thiamin diphosphate; Phosphoenolpyruvate; Succinyl-CoA; Fumarate; (S)-Malate; Citrate; Isocitrate; cis-Aconitate; 2-(alpha-Hydroxyethyl)thiamine diphosphate; Oxalosuccinate; 3-Carboxy-1-hydroxypropyl-ThPP; Enzyme N6-(lipoyl)lysine; Enzyme N6-(dihydrolipoyl)lysine; [Dihydrolipoyllysine-residue succinyltransferase] S-succinyldihydrolipoyllysine; [Dihydrolipoyllysine-residue acetyltransferase] S-acetyldihydrolipoyllysine

Modules complete in this genome
  Citrate cycle, first carbon oxidation, oxaloacetate => 2-oxoglutarate (M00010)
  Citrate cycle, second carbon oxidation, 2-oxoglutarate => oxaloacetate (M00011)
  Gluconeogenesis, oxaloacetate => fructose-6P (M00003)
  Citrate cycle (TCA cycle, Krebs cycle) (M00009)
  Pyruvate oxidation, pyruvate => acetyl-CoA (M00307)

Related pathways
  Glycolysis / Gluconeogenesis; Ascorbate and aldarate metabolism; Fatty acid biosynthesis; Fatty acid degradation; Oxidative phosphorylation; Arginine biosynthesis; Alanine, aspartate and glutamate metabolism; Valine, leucine and isoleucine degradation; Tyrosine metabolism; D-Amino acid metabolism; Glyoxylate and dicarboxylate metabolism
